One subsystem of AGORA2 Lactobacillus gasseri ERR1204024, a genome-scale metabolic model of Lactobacillus gasseri ERR1204024, version 2.01: 52 reactions and 30 genes.
Reactions are grouped by the subsystem they have in other AGORA2 strains.

1. 2,3-Cyclic UMP 3-nucleotidohydrolase, EC 3.1.4.16
   2,3-cyclic UMP(1-) + H2O => 3-UMP(2-) + H+  (cytoplasm)
   Genes: ERR1204024.contigs.RAST.CDS.896

2. 2,3-Cyclic CMP 3-nucleotidohydrolase, EC 3.1.4.16
   2,3-Cyclic CMP + H2O => 3-cmp + H+  (cytoplasm)
   Genes: ERR1204024.contigs.RAST.CDS.896

3. 2,3-Cyclic AMP 3-nucleotidohydrolase, EC 3.1.4.16
   2,3-Cyclic AMP + H2O => 3-AMP(2-) + H+  (cytoplasm)
   Genes: ERR1204024.contigs.RAST.CDS.896

4. 2,3-Cyclic GMP 3-nucleotidohydrolase, EC 3.1.4.16
   2,3-Cyclic GMP + H2O => 3-GMP + H+  (cytoplasm)
   Genes: ERR1204024.contigs.RAST.CDS.896

5. adenine deaminase, EC 3.5.4.2
   Adenine + H2O + H+ => Hypoxanthine + Ammonium  (cytoplasm)
   Genes: ERR1204024.contigs.RAST.CDS.252

6. Adenylate Kinase, EC 2.7.4.3
   AMP + ATP <=> 2 ADP  (cytoplasm)
   Genes: ERR1204024.contigs.RAST.CDS.1880

7. ADPribose Diphosphatase, EC 3.6.1.13
   ADPribose + H2O => AMP + 2 H+ + alpha-D-Ribose 5-phosphate  (cytoplasm)
   Genes: ERR1204024.contigs.RAST.CDS.1348 or ERR1204024.contigs.RAST.CDS.673 or ERR1204024.contigs.RAST.CDS.1475

8. 3, 5-Bisphosphate Nucleotidase, EC 3.1.3.7, 3.1.3.97
   H2O + adenosine 3,5-bismonophosphate(4-) => AMP + phosphate  (cytoplasm)

9. ATPcytidine 5-Phosphotransferase, EC 2.7.1.213, 2.7.1.48
   ATP + Cytidine => ADP + CMP + H+  (cytoplasm)
   Genes: ERR1204024.contigs.RAST.CDS.989

10. cytidine kinase (GTP), EC 2.7.1.213, 2.7.1.48
   Cytidine + GTP => CMP + GDP + H+  (cytoplasm)
   Genes: ERR1204024.contigs.RAST.CDS.989

11. ITPcytidine 5-phosphotransferase, EC 2.7.4.14
   Cytidine + ITP(3-) => CMP + H+ + IDP(3-)  (cytoplasm)
   Genes: ERR1204024.contigs.RAST.CDS.909

12. Cytidylate Kinase (CMP), EC 2.7.4.14, 2.7.4.25
   ATP + CMP <=> ADP + CDP  (cytoplasm)
   Genes: ERR1204024.contigs.RAST.CDS.909

13. Nucleoside-Diphosphate Kinase (ATP:CDP), EC 2.7.4.6
   ATP + CDP <=> ADP + CTP  (cytoplasm)

14. ribonucleoside-triphosphate reductase (CTP), EC 1.17.4.2
   CTP + Reduced thioredoxin => dCTP + H2O + Oxidized thioredoxin  (cytoplasm)
   Genes: ERR1204024.contigs.RAST.CDS.1714

15. Ribonucleoside-Diphosphate Reductase (CDP), EC 1.17.4.1
   CDP + Reduced thioredoxin => dCDP + H2O + Oxidized thioredoxin  (cytoplasm)
   Genes: ERR1204024.contigs.RAST.CDS.70 and (ERR1204024.contigs.RAST.CDS.469 or ERR1204024.contigs.RAST.CDS.72) and (ERR1204024.contigs.RAST.CDS.71 or ERR1204024.contigs.RAST.CDS.470)

16. Cytidylate Kinase (dCMP), EC 2.7.4.13, 2.7.4.14, 2.7.4.25
   ATP + dCMP <=> ADP + dCDP  (cytoplasm)
   Genes: ERR1204024.contigs.RAST.CDS.909

17. Deoxyuridine Kinase (ATP:Deoxyuridine), EC 2.7.1.145, 2.7.1.21
   ATP + Deoxyuridine => ADP + dUMP + H+  (cytoplasm)
   Genes: ERR1204024.contigs.RAST.CDS.729

18. Thymidylate Synthase, EC 2.1.1.45
   dUMP + 5,10-Methylenetetrahydrofolate => 7,8-Dihydrofolate + dTMP  (cytoplasm)
   Genes: ERR1204024.contigs.RAST.CDS.1228

19. DTMP Kinase, EC 2.7.4.12, 2.7.4.13, 2.7.4.9
   ATP + dTMP => ADP + dTDP  (cytoplasm)
   Genes: ERR1204024.contigs.RAST.CDS.1945

20. Nucleoside-Diphosphate Kinase (ATP:dTDP), EC 2.7.4.6
   ATP + dTDP <=> ADP + dTTP  (cytoplasm)

21. Guanylate Kinase (GMP:ATP), EC 2.7.4.8
   ATP + GMP <=> ADP + GDP  (cytoplasm)
   Genes: ERR1204024.contigs.RAST.CDS.474 or ERR1204024.contigs.RAST.CDS.1156

22. GMP Reductase, EC 1.7.1.7
   GMP + 2 H+ + NADPH => IMP + NADP+ + Ammonium  (cytoplasm)
   Genes: ERR1204024.contigs.RAST.CDS.1960

23. Adenylosuccinate Synthase, EC 6.3.4.4
   L-aspartate + GTP + IMP => N6-(1,2-Dicarboxyethyl)-AMP + GDP + 2 H+ + phosphate  (cytoplasm)
   Genes: ERR1204024.contigs.RAST.CDS.1961

24. IMP Dehydrogenase, EC 1.1.1.205
   H2O + IMP + NAD+ => H+ + NADH + Xanthosine 5-phosphate  (cytoplasm)
   Genes: ERR1204024.contigs.RAST.CDS.1615

25. 5-Nucleotidase (XMP), EC 3.1.3.5
   H2O + Xanthosine 5-phosphate => phosphate + xanthosine  (cytoplasm)
   Genes: ERR1204024.contigs.RAST.CDS.1330

26. Xanthosine hydrolase, EC 3.2.2.8
   H2O + xanthosine => D-ribose + Xanthine  (cytoplasm)
   Genes: ERR1204024.contigs.RAST.CDS.888 or ERR1204024.contigs.RAST.CDS.1024

27. Inosine hydrolase, EC 3.2.2.8
   H2O + Inosine => Hypoxanthine + D-ribose  (cytoplasm)
   Genes: ERR1204024.contigs.RAST.CDS.888 or ERR1204024.contigs.RAST.CDS.1024

28. Nucleoside-Diphosphate Kinase (ATP:GDP), EC 2.7.4.6
   ATP + GDP <=> ADP + GTP  (cytoplasm)

29. Nucleoside-Diphosphate Kinase (ATP:UDP), EC 2.7.4.6
   ATP + UDP <=> ADP + UTP  (cytoplasm)

30. CTP Synthase (NH3), EC 6.3.4.2
   ATP + Ammonium + UTP => ADP + CTP + 2 H+ + phosphate  (cytoplasm)
   Genes: ERR1204024.contigs.RAST.CDS.1802

31. UTPcytidine 5-phosphotransferase, EC 2.7.1.48
   Cytidine + UTP => CMP + H+ + UDP  (cytoplasm)
   Genes: ERR1204024.contigs.RAST.CDS.989

32. ribonucleoside-triphosphate reductase (UTP), EC 1.17.4.2
   Reduced thioredoxin + UTP => dUTP + H2O + Oxidized thioredoxin  (cytoplasm)
   Genes: ERR1204024.contigs.RAST.CDS.1714

33. 5-Nucleotidase (AMP), EC 3.1.3.5
   AMP + H2O => Adenosine + phosphate  (cytoplasm)
   Genes: ERR1204024.contigs.RAST.CDS.1330

34. 5-Nucleotidase (GMP), EC 3.1.3.5
   GMP + H2O => Guanosine + phosphate  (cytoplasm)
   Genes: ERR1204024.contigs.RAST.CDS.1330

35. Guanosine ribohydrolase, EC 3.2.2.1
   Guanosine + H2O => Guanine + D-ribose  (cytoplasm)
   Genes: ERR1204024.contigs.RAST.CDS.888 or ERR1204024.contigs.RAST.CDS.1024

36. Ribonucleoside-Diphosphate Reductase (ADP), EC 1.17.4.1
   ADP + Reduced thioredoxin => dADP + H2O + Oxidized thioredoxin  (cytoplasm)
   Genes: (ERR1204024.contigs.RAST.CDS.71 or ERR1204024.contigs.RAST.CDS.470) and (ERR1204024.contigs.RAST.CDS.72 or ERR1204024.contigs.RAST.CDS.469) and ERR1204024.contigs.RAST.CDS.70

37. guanylate kinase (GMPdATP), EC 2.7.4.8
   dATP + GMP <=> dADP + GDP  (cytoplasm)
   Genes: ERR1204024.contigs.RAST.CDS.474 or ERR1204024.contigs.RAST.CDS.1156

38. ATP:AMP Phosphotransferase Ec:2.7.4.11
   ATP + dAMP(2-) <=> ADP + dADP  (cytoplasm)
   Genes: ERR1204024.contigs.RAST.CDS.1880

39. Ribonucleoside-Diphosphate Reductase (GDP), EC 1.17.4.1
   GDP + Reduced thioredoxin => dGDP + H2O + Oxidized thioredoxin  (cytoplasm)
   Genes: (ERR1204024.contigs.RAST.CDS.71 or ERR1204024.contigs.RAST.CDS.470) and (ERR1204024.contigs.RAST.CDS.72 or ERR1204024.contigs.RAST.CDS.469) and ERR1204024.contigs.RAST.CDS.70

40. Deoxyguanylate Kinase (dGMP:ATP), EC 2.7.4.12, 2.7.4.13, 2.7.4.8
   ATP + dGMP <=> ADP + dGDP  (cytoplasm)
   Genes: ERR1204024.contigs.RAST.CDS.1156 or ERR1204024.contigs.RAST.CDS.474

41. Ribonucleoside-Diphosphate Reductase (UDP), EC 1.17.4.1
   Reduced thioredoxin + UDP => dUDP + H2O + Oxidized thioredoxin  (cytoplasm)
   Genes: (ERR1204024.contigs.RAST.CDS.71 or ERR1204024.contigs.RAST.CDS.470) and (ERR1204024.contigs.RAST.CDS.469 or ERR1204024.contigs.RAST.CDS.72) and ERR1204024.contigs.RAST.CDS.70

42. ribonucleoside-triphosphate reductase (ATP), EC 1.17.4.2
   ATP + Reduced thioredoxin => dATP + H2O + Oxidized thioredoxin  (cytoplasm)
   Genes: ERR1204024.contigs.RAST.CDS.1714

43. ribonucleoside-triphosphate reductase (GTP), EC 1.17.4.2
   GTP + Reduced thioredoxin => dGTP + H2O + Oxidized thioredoxin  (cytoplasm)
   Genes: ERR1204024.contigs.RAST.CDS.1714

44. Nucleoside triphosphate tripolyhydrolase, EC 3.1.5.1
   dGTP + H2O => Deoxyguanosine + triphosphate(5-)  (cytoplasm)
   Genes: ERR1204024.contigs.RAST.CDS.1799

45. ATP:Deoxyguanosine 5-Phosphotransferase, EC 2.7.1.113
   ATP + Deoxyguanosine => ADP + dGMP + H+  (cytoplasm)
   Genes: (ERR1204024.contigs.RAST.CDS.1539 or ERR1204024.contigs.RAST.CDS.1538) and (ERR1204024.contigs.RAST.CDS.1538 or ERR1204024.contigs.RAST.CDS.1539)

46. 5-Nucleotidase (dGMP), EC 3.1.3.5, 3.1.3.89
   dGMP + H2O => Deoxyguanosine + phosphate  (cytoplasm)
   Genes: ERR1204024.contigs.RAST.CDS.1330

47. adenylate kinase (Inorganic triphosphate), EC 2.7.4.3
   AMP + triphosphate(5-) <=> ADP + Diphosphate  (cytoplasm)
   Genes: ERR1204024.contigs.RAST.CDS.1880

48. Thymidine Kinase (ATP:Thymidine), EC 2.7.1.145, 2.7.1.21
   ATP + Thymidine => ADP + dTMP + H+  (cytoplasm)
   Genes: ERR1204024.contigs.RAST.CDS.729

49. UMP Kinase, EC 2.7.4.14, 2.7.4.22, 2.7.4.4
   ATP + UMP <=> ADP + UDP  (cytoplasm)

50. Deoxyadenosine Deaminase, EC 3.5.4.4
   2-deoxyadenosine + H2O + H+ => Deoxyinosine + Ammonium  (cytoplasm)
   Genes: ERR1204024.contigs.RAST.CDS.340

51. Deoxyadenosine Kinase, EC 2.7.1.145, 2.7.1.74, 2.7.1.76
   ATP + 2-deoxyadenosine => ADP + dAMP(2-) + H+  (cytoplasm)
   Genes: (ERR1204024.contigs.RAST.CDS.1539 or ERR1204024.contigs.RAST.CDS.1538) and (ERR1204024.contigs.RAST.CDS.1538 or ERR1204024.contigs.RAST.CDS.1539)

52. 5-Nucleotidase (dAMP), EC 3.1.3.5, 3.1.3.89
   dAMP(2-) + H2O => 2-deoxyadenosine + phosphate  (cytoplasm)
   Genes: ERR1204024.contigs.RAST.CDS.1330

Subsystem: Nucleotide interconversion